Membrane Lipid Metabolism in Dickeya solani IPO 2222
Subsystem of EMBL GEMs Dickeya solani IPO 2222, a genome-scale metabolic model of Dickeya solani IPO 2222. It holds 63 reactions and 39 genes.
The model file names no subsystems; reactions are grouped by the subsystem or pathway that their identifiers have in BiGG, VMH, KEGG or MetaCyc, so a group may be only a fragment of its pathway.

- Butanoyl-CoA + FAD <=> Crotonoyl-CoA + FADH2 in the cytosol. Acyl-CoA dehydrogenase (butanoyl-CoA) (EC 1.3.99.3), encoded by A4U42_RS09605 [WP_022631636_1] or A4U42_RS09620 [WP_022631639_1] or fadE [WP_022634612_1].
- (S)-3-Hydroxybutanoyl-CoA <=> Crotonoyl-CoA + H2O in the cytosol. 3-hydroxyacyl-CoA dehydratase (3-hydroxybutanoyl-CoA) (EC 4.2.1.55), encoded by fadB [WP_022631738_1] or A4U42_RS13290 [WP_022632318_1] or fadJ [WP_022634236_1] or A4U42_RS06465 [WP_022635060_1].
- FAD + Hexanoyl-CoA (n-C6:0CoA) <=> FADH2 + Trans-Hex-2-enoyl-CoA in the cytosol. Acyl-CoA dehydrogenase (hexanoyl-CoA) (EC 1.3.99.3), encoded by A4U42_RS09605 [WP_022631636_1] or A4U42_RS09620 [WP_022631639_1] or fadE [WP_022634612_1].
- (S)-3-Hydroxyhexanoyl-CoA <=> H2O + Trans-Hex-2-enoyl-CoA in the cytosol. 3-hydroxyacyl-CoA dehydratase (3-hydroxyhexanoyl-CoA) (EC 4.2.1.74), encoded by fadB [WP_022631738_1] or A4U42_RS13290 [WP_022632318_1] or fadJ [WP_022634236_1] or A4U42_RS06465 [WP_022635060_1].
- FAD + Octanoyl-CoA (n-C8:0CoA) <=> FADH2 + Trans-Oct-2-enoyl-CoA in the cytosol. Acyl-CoA dehydrogenase (octanoyl-CoA) (EC 1.3.99.3), encoded by A4U42_RS09620 [WP_022631639_1] or fadE [WP_022634612_1].
- (S)-3-Hydroxyoctanoyl-CoA <=> H2O + Trans-Oct-2-enoyl-CoA in the cytosol. 3-hydroxyacyl-CoA dehydratase (3-hydroxyoctanoyl-CoA) (EC 4.2.1.74), encoded by fadB [WP_022631738_1] or A4U42_RS13290 [WP_022632318_1] or fadJ [WP_022634236_1] or A4U42_RS06465 [WP_022635060_1].
- Dodecanoyl-CoA (n-C12:0CoA) + FAD => Trans-Dodec-2-enoyl-CoA + FADH2 in the cytosol. Acyl-CoA dehydrogenase (dodecanoyl-CoA) (EC 1.3.99.3), encoded by A4U42_RS09620 [WP_022631639_1] or fadE [WP_022634612_1].
- (S)-3-Hydroxydodecanoyl-CoA <=> Trans-Dodec-2-enoyl-CoA + H2O in the cytosol. 3-hydroxyacyl-CoA dehydratase (3-hydroxydodecanoyl-CoA) (EC 4.2.1.74), encoded by fadB [WP_022631738_1] or A4U42_RS13290 [WP_022632318_1] or fadJ [WP_022634236_1] or A4U42_RS06465 [WP_022635060_1].
- FAD + Tetradecanoyl-CoA (n-C14:0CoA) <=> FADH2 + Trans-Tetradec-2-enoyl-CoA in the cytosol. Acyl-CoA dehydrogenase (tetradecanoyl-CoA) (EC 1.3.99.3), encoded by A4U42_RS09620 [WP_022631639_1] or fadE [WP_022634612_1].
- Tetradecenoyl-CoA (n-C14:1CoA) <=> Trans-Tetradec-2-enoyl-CoA in the cytosol. 3-cis-2-trans-enoyl-CoA isomerase (EC 5.3.3.8), encoded by fadB [WP_022631738_1] or A4U42_RS13290 [WP_022632318_1] or A4U42_RS01395 [WP_022634096_1] or A4U42_RS06465 [WP_022635060_1].
- (S)-3-Hydroxytetradecanoyl-CoA <=> H2O + Trans-Tetradec-2-enoyl-CoA in the cytosol. 3-hydroxyacyl-CoA dehydratase (3-hydroxytetradecanoyl-CoA) (EC 4.2.1.74), encoded by fadB [WP_022631738_1] or A4U42_RS13290 [WP_022632318_1] or fadJ [WP_022634236_1] or A4U42_RS06465 [WP_022635060_1].
- FAD + Stearoyl-CoA (n-C18:0CoA) <=> FADH2 + Trans-Octadec-2-enoyl-CoA in the cytosol. Acyl-CoA dehydrogenase (octadecanoyl-CoA), encoded by A4U42_RS09620 [WP_022631639_1] or fadE [WP_022634612_1].
- Octadecenoyl-CoA (n-C18:1CoA) <=> Trans-Octadec-2-enoyl-CoA in the cytosol. 3-cis-2-trans-enoyl-CoA isomerase (EC 5.3.3.8), encoded by fadB [WP_022631738_1] or A4U42_RS13290 [WP_022632318_1] or A4U42_RS01395 [WP_022634096_1] or A4U42_RS06465 [WP_022635060_1].
- (S)-3-Hydroxyoctadecanoyl-CoA <=> H2O + Trans-Octadec-2-enoyl-CoA in the cytosol. 3-hydroxyacyl-CoA dehydratase (3-hydroxyoctadecanoyl-CoA) (EC 4.2.1.134), encoded by fadB [WP_022631738_1] or A4U42_RS13290 [WP_022632318_1] or fadJ [WP_022634236_1] or A4U42_RS06465 [WP_022635060_1].
- Hexadecenoyl-CoA (n-C16:1CoA) <=> Trans-Hexadec-2-enoyl-CoA in the cytosol. 3-cis-2-trans-enoyl-CoA isomerase (EC 5.3.3.8), encoded by fadB [WP_022631738_1] or A4U42_RS13290 [WP_022632318_1] or A4U42_RS01395 [WP_022634096_1] or A4U42_RS06465 [WP_022635060_1].
- FAD + Palmitoyl-CoA (n-C16:0CoA) <=> FADH2 + Trans-Hexadec-2-enoyl-CoA in the cytosol. Acyl-CoA dehydrogenase (hexadecanoyl-CoA) (EC 1.3.99.3), encoded by A4U42_RS09620 [WP_022631639_1] or fadE [WP_022634612_1].
- (S)-3-Hydroxyhexadecanoyl-CoA <=> H2O + Trans-Hexadec-2-enoyl-CoA in the cytosol. 3-hydroxyacyl-CoA dehydratase (3-hydroxyhexadecanoyl-CoA) (EC 4.2.1.74), encoded by fadB [WP_022631738_1] or A4U42_RS13290 [WP_022632318_1] or fadJ [WP_022634236_1] or A4U42_RS06465 [WP_022635060_1].
- 2 Acetyl-CoA <=> Acetoacetyl-CoA + CoA in the cytosol. Acetyl-CoA C-acetyltransferase (EC 2.3.1.9), encoded by fadA [WP_022631737_1] or fadI [WP_023637918_1].
- Acetoacetyl-CoA + H+ + NADH <=> (S)-3-Hydroxybutanoyl-CoA + NAD+ in the cytosol. 3-hydroxyacyl-CoA dehydrogenase (acetoacetyl-CoA) (EC 1.1.1.35), encoded by fadB [WP_022631738_1] or fadJ [WP_022634236_1].
- (S)-3-Hydroxybutanoyl-CoA + NAD+ => Acetoacetyl-CoA + H+ + NADH in the cytosol. 3-hydroxyacyl-CoA dehydrogenase (acetoacetyl-CoA) (EC 1.1.1.35), encoded by fadB [WP_022631738_1] or A4U42_RS01395 [WP_022634096_1] or fadJ [WP_022634236_1] or A4U42_RS06465 [WP_022635060_1].
- Acetoacetyl-CoA + CoA => 2 Acetyl-CoA in the cytosol. 3-ketoacyl-CoA thiolase (EC 2.3.1.9), encoded by fadA [WP_022631737_1] or fadI [WP_023637918_1].
- Acetyl-CoA + Butanoyl-CoA <=> 3-Oxohexanoyl-CoA + CoA in the cytosol. Acetyl-CoA C-acyltransferase (butanoyl-CoA) (r) (EC 2.3.1.9), encoded by fadA [WP_022631737_1] or fadI [WP_023637918_1].
- 3-Oxohexanoyl-CoA + H+ + NADH <=> (S)-3-Hydroxyhexanoyl-CoA + NAD+ in the cytosol. 3-hydroxyacyl-CoA dehydrogenase (3-oxohexanoyl-CoA) (EC 1.1.1.35), encoded by fadB [WP_022631738_1] or fadJ [WP_022634236_1].
- (S)-3-Hydroxyhexanoyl-CoA + NAD+ => 3-Oxohexanoyl-CoA + H+ + NADH in the cytosol. 3-hydroxyacyl-CoA dehydrogenase (3-oxohexanoyl-CoA) (EC 1.1.1.35), encoded by fadB [WP_022631738_1] or A4U42_RS01395 [WP_022634096_1] or fadJ [WP_022634236_1] or A4U42_RS06465 [WP_022635060_1].
- Acetyl-CoA + Hexanoyl-CoA (n-C6:0CoA) <=> 3-Oxooctanoyl-CoA + CoA in the cytosol. Acetyl-CoA C-acyltransferase (hexanoyl-CoA) (r) (EC 2.3.1.9), encoded by fadA [WP_022631737_1] or fadI [WP_023637918_1].
- 3-Oxooctanoyl-CoA + H+ + NADH <=> (S)-3-Hydroxyoctanoyl-CoA + NAD+ in the cytosol. 3-hydroxyacyl-CoA dehydrogenase (3-oxooctanoyl-CoA) (EC 1.1.1.35), encoded by fadB [WP_022631738_1] or fadJ [WP_022634236_1].
- (S)-3-Hydroxyoctanoyl-CoA + NAD+ => 3-Oxooctanoyl-CoA + H+ + NADH in the cytosol. 3-hydroxyacyl-CoA dehydrogenase (3-oxooctanoyl-CoA) (EC 1.1.1.35), encoded by fadB [WP_022631738_1] or A4U42_RS01395 [WP_022634096_1] or fadJ [WP_022634236_1] or A4U42_RS06465 [WP_022635060_1].
- Acetyl-CoA + Octanoyl-CoA (n-C8:0CoA) <=> 3-Oxodecanoyl-CoA + CoA in the cytosol. Acetyl-CoA C-acyltransferase (octanoyl-CoA) (r) (EC 2.3.1.9), encoded by fadA [WP_022631737_1] or fadI [WP_023637918_1].
- 3-Oxodecanoyl-CoA + H+ + NADH <=> (S)-3-Hydroxydecanoyl-CoA + NAD+ in the cytosol. 3-hydroxyacyl-CoA dehydrogenase (3-oxodecanoyl-CoA) (EC 1.1.1.35), encoded by fadB [WP_022631738_1] or fadJ [WP_022634236_1].
- (S)-3-Hydroxydecanoyl-CoA <=> Trans-Dec-2-enoyl-CoA + H2O in the cytosol. 3-hydroxyacyl-CoA dehydratase (3-hydroxydecanoyl-CoA) (EC 4.2.1.74), encoded by fadB [WP_022631738_1] or A4U42_RS13290 [WP_022632318_1] or fadJ [WP_022634236_1] or A4U42_RS06465 [WP_022635060_1].
- Decanoyl-CoA (n-C10:0CoA) + FAD <=> Trans-Dec-2-enoyl-CoA + FADH2 in the cytosol. Acyl-CoA dehydrogenase (decanoyl-CoA) (EC 1.3.99.3), encoded by A4U42_RS09620 [WP_022631639_1] or fadE [WP_022634612_1].
- (S)-3-Hydroxydecanoyl-CoA + NAD+ => 3-Oxodecanoyl-CoA + H+ + NADH in the cytosol. 3-hydroxyacyl-CoA dehydrogenase (3-oxodecanoyl-CoA) (EC 1.1.1.35), encoded by fadB [WP_022631738_1] or A4U42_RS01395 [WP_022634096_1] or fadJ [WP_022634236_1] or A4U42_RS06465 [WP_022635060_1].
- Acetyl-CoA + Dodecanoyl-CoA (n-C12:0CoA) <=> 3-Oxotetradecanoyl-CoA + CoA in the cytosol. Acetyl-CoA C-acyltransferase (dodecanoyl-CoA) (r) (EC 2.3.1.9), encoded by fadA [WP_022631737_1] or fadI [WP_023637918_1].
- 3-Oxotetradecanoyl-CoA + H+ + NADH <=> (S)-3-Hydroxytetradecanoyl-CoA + NAD+ in the cytosol. 3-hydroxyacyl-CoA dehydrogenase (3-oxotetradecanoyl-CoA) (EC 1.1.1.35), encoded by fadB [WP_022631738_1] or fadJ [WP_022634236_1].
- (S)-3-Hydroxytetradecanoyl-CoA + NAD+ => 3-Oxotetradecanoyl-CoA + H+ + NADH in the cytosol. 3-hydroxyacyl-CoA dehydrogenase (3-oxotetradecanoyl-CoA) (EC 1.1.1.35), encoded by fadB [WP_022631738_1] or A4U42_RS01395 [WP_022634096_1] or fadJ [WP_022634236_1] or A4U42_RS06465 [WP_022635060_1].
- Acetyl-CoA + Tetradecanoyl-CoA (n-C14:0CoA) <=> 3-Oxohexadecanoyl-CoA + CoA in the cytosol. Acetyl-CoA C-acyltransferase (tetradecanoyl-CoA) (r) (EC 2.3.1.9), encoded by fadA [WP_022631737_1] or fadI [WP_023637918_1].
- 3-Oxohexadecanoyl-CoA + H+ + NADH <=> (S)-3-Hydroxyhexadecanoyl-CoA + NAD+ in the cytosol. 3-hydroxyacyl-CoA dehydrogenase (3-oxohexadecanoyl-CoA) (EC 1.1.1.35), encoded by fadB [WP_022631738_1] or fadJ [WP_022634236_1].
- (S)-3-Hydroxyhexadecanoyl-CoA + NAD+ => 3-Oxohexadecanoyl-CoA + H+ + NADH in the cytosol. 3-hydroxyacyl-CoA dehydrogenase (3-oxohexadecanoyl-CoA) (EC 1.1.1.35), encoded by fadB [WP_022631738_1] or A4U42_RS01395 [WP_022634096_1] or fadJ [WP_022634236_1] or A4U42_RS06465 [WP_022635060_1].
- 3-Oxooctadecanoyl-CoA + CoA <=> Acetyl-CoA + Palmitoyl-CoA (n-C16:0CoA) in the cytosol. Acetyl-CoA acyltransferase (hexadecanoyl-CoA), (r), encoded by fadA [WP_022631737_1] or fadI [WP_023637918_1].
- Acetyl-CoA + ATP + Bicarbonate => ADP + H+ + Malonyl-CoA + Phosphate in the cytosol. Acetyl-CoA carboxylase (EC 6.4.1.2), encoded by accC [WP_022631795_1] and accB [WP_022631796_1] and accA [WP_022632465_1] and accD [WP_022634213_1].
- Acyl carrier protein + Malonyl-CoA <=> CoA + Malonyl-[acyl-carrier protein] in the cytosol. Malonyl-CoA-ACP transacylase (EC 2.3.1.86), encoded by fabD [WP_022634024_1] or fabD [WP_022635038_1] or fabD [WP_022635039_1] or (acpP [WP_012765204_1] and fabD [WP_022634024_1]).
- Acetoacetyl-ACP + 14 H+ + 4 Malonyl-[acyl-carrier protein] + 10 NADPH => 4 Acyl carrier protein + 4 CO2 + Dodecanoyl-ACP (n-C12:0ACP) + 5 H2O + 10 NADP+ in the cytosol. Fatty acid biosynthesis (n-C12:0), encoded by (fabI [WP_013318299_1] and fabZ [WP_022632460_1] and fabF [WP_022634022_1] and fabG [WP_022634023_1]) or (fabI [WP_013318299_1] and fabZ [WP_022632460_1] and fabG [WP_022634023_1] and fabB [WP_022634219_1]) or (fabI [WP_013318299_1] and fabF [WP_022634022_1] and fabG [WP_022634023_1] and fabA [WP_022634047_1]) or (fabI [WP_013318299_1] and fabG [WP_022634023_1] and fabA [WP_022634047_1] and fabB [WP_022634219_1]).
- Acyl carrier protein + Acetyl-CoA <=> Acetyl-ACP + CoA in the cytosol. Acetyl-CoA ACP transacylase (EC 2.3.1.86), encoded by A4U42_RS18220 [WP_022633278_1] or A4U42_RS01000 [WP_022634025_1] or A4U42_RS06450 [WP_022635056_1] or A4U42_RS08930 [WP_022635495_1] or A4U42_RS08945 [WP_022635498_1] or (acpP [WP_012765204_1] and A4U42_RS01000 [WP_022634025_1]).
- Acetyl-ACP + H+ + Malonyl-[acyl-carrier protein] => Acyl carrier protein + Acetoacetyl-ACP + CO2 in the cytosol. Beta-ketoacyl-ACP synthase (EC 2.3.1.86), encoded by fabF [WP_022634022_1] or fabB [WP_022634219_1] or A4U42_RS06450 [WP_022635056_1] or A4U42_RS08930 [WP_022635495_1] or A4U42_RS08945 [WP_022635498_1] or (A4U42_RS18220 [WP_022633278_1] and A4U42_RS06450 [WP_022635056_1]).
- Acetoacetyl-ACP + 17 H+ + 5 Malonyl-[acyl-carrier protein] + 12 NADPH => 5 Acyl carrier protein + 5 CO2 + 6 H2O + Myristoyl-ACP (n-C14:0ACP) + 12 NADP+ in the cytosol. Fatty acid biosynthesis (n-C14:0), encoded by (fabI [WP_013318299_1] and fabZ [WP_022632460_1] and fabF [WP_022634022_1] and fabG [WP_022634023_1]) or (fabI [WP_013318299_1] and fabZ [WP_022632460_1] and fabG [WP_022634023_1] and fabB [WP_022634219_1]) or (fabI [WP_013318299_1] and fabF [WP_022634022_1] and fabG [WP_022634023_1] and fabA [WP_022634047_1]) or (fabI [WP_013318299_1] and fabG [WP_022634023_1] and fabA [WP_022634047_1] and fabB [WP_022634219_1]).
- Glycerol 3-phosphate + 0.14 Cis-hexadec-9-enoyl-[acyl-carrier protein] (n-C16:1) + 0.04 Myristoyl-ACP (n-C14:0ACP) + Cis-octadec-11-enoyl-[acyl-carrier protein] (n-C18:1) + 0.72 Palmitoyl-ACP (n-C16:0ACP) + 0.1 Cis-tetradec-7-enoyl-[acyl-carrier protein] (n-C14:1) => 2 Acyl carrier protein + 0.02 Phosphatidate (E.coli) in the cytosol. Phosphatidic acid synthase (Ecoli), encoded by A4U42_RS10895 [WP_022631870_1] and plsB [WP_022632065_1].
- CTP + H+ + 0.02 Phosphatidate (E.coli) <=> Diphosphate + 0.02 CDPdiacylglycerol (E coli) in the cytosol. CDP-Diacylglycerol synthetase (Ecoli), encoded by cdsA [WP_022632455_1].
- Glycerol 3-phosphate + 0.02 CDPdiacylglycerol (E coli) <=> CMP + H+ + 0.02 Phosphatidylglycerophosphate (Ecoli) in the cytosol. Phosphatidylglycerol synthase (Ecoli), encoded by pgsA [WP_022634129_1].
- H2O + 0.02 Phosphatidylglycerophosphate (Ecoli) => Phosphate + 0.02 Phosphatidylglycerol (Ecoli) in the cytosol. Phosphatidylglycerol phosphate phosphatase (Ecoli) (EC 3.1.3.27), encoded by WP_022632539.1 or pgpB [WP_022633921_1].
- L-Serine + 0.02 CDPdiacylglycerol (E coli) <=> CMP + H+ + 0.02 Phosphatidylserine (Ecoli) in the cytosol. Phosphatidylserine syntase (Ecoli), encoded by pssA [WP_022634649_1].
- H+ + 0.02 Phosphatidylserine (Ecoli) => CO2 + 0.02 Phosphatidylethanolamine (ecoli) in the cytosol. Phosphatidylserine decarboxylase (Ecoli) (EC 4.1.1.65), encoded by asd [WP_022635064_1].
- Acetoacetyl-ACP + 16 H+ + 5 Malonyl-[acyl-carrier protein] + 11 NADPH => 5 Acyl carrier protein + 5 CO2 + 6 H2O + 11 NADP+ + Cis-tetradec-7-enoyl-[acyl-carrier protein] (n-C14:1) in the cytosol. Fatty acid biosynthesis (n-C14:1), encoded by fabI [WP_013318299_1] and fabZ [WP_022632460_1] and fabG [WP_022634023_1] and fabA [WP_022634047_1] and fabB [WP_022634219_1].
- Acetoacetyl-ACP + 20 H+ + 6 Malonyl-[acyl-carrier protein] + 14 NADPH => 6 Acyl carrier protein + 6 CO2 + 7 H2O + 14 NADP+ + Palmitoyl-ACP (n-C16:0ACP) in the cytosol. Fatty acid biosynthesis (n-C16:0), encoded by (fabI [WP_013318299_1] and fabZ [WP_022632460_1] and fabF [WP_022634022_1] and fabG [WP_022634023_1]) or (fabI [WP_013318299_1] and fabZ [WP_022632460_1] and fabG [WP_022634023_1] and fabB [WP_022634219_1]) or (fabI [WP_013318299_1] and fabF [WP_022634022_1] and fabG [WP_022634023_1] and fabA [WP_022634047_1]) or (fabI [WP_013318299_1] and fabG [WP_022634023_1] and fabA [WP_022634047_1] and fabB [WP_022634219_1]).
- Acetoacetyl-ACP + 19 H+ + 6 Malonyl-[acyl-carrier protein] + 13 NADPH => 6 Acyl carrier protein + 6 CO2 + 7 H2O + Cis-hexadec-9-enoyl-[acyl-carrier protein] (n-C16:1) + 13 NADP+ in the cytosol. Fatty acid biosynthesis (n-C16:1), encoded by fabI [WP_013318299_1] and fabZ [WP_022632460_1] and fabG [WP_022634023_1] and fabA [WP_022634047_1] and fabB [WP_022634219_1].
- Acetoacetyl-ACP + 22 H+ + 7 Malonyl-[acyl-carrier protein] + 15 NADPH => 7 Acyl carrier protein + 7 CO2 + 8 H2O + 15 NADP+ + Cis-octadec-11-enoyl-[acyl-carrier protein] (n-C18:1) in the cytosol. Fatty acid biosynthesis (n-C18:1), encoded by fabI [WP_013318299_1] and fabZ [WP_022632460_1] and fabF [WP_022634022_1] and fabG [WP_022634023_1] and fabA [WP_022634047_1] and fabB [WP_022634219_1].
- Dodecanoyl-ACP (n-C12:0ACP) + 2 H+ + Malonyl-[acyl-carrier protein] + NADPH => (R)-3-Hydroxytetradecanoyl-[acyl-carrier protein] + Acyl carrier protein + CO2 + NADP+ in the cytosol. 3-hydroxy-myristoyl-ACP synthesis, encoded by (fabF [WP_022634022_1] and fabG [WP_022634023_1]) or (fabG [WP_022634023_1] and fabB [WP_022634219_1]) or (A4U42_RS11350 [WP_022631957_1] and A4U42_RS18220 [WP_022633278_1] and A4U42_RS06450 [WP_022635056_1]).
- Acetyl-CoA + H+ + Malonyl-[acyl-carrier protein] => Acetoacetyl-ACP + CO2 + CoA in the cytosol. Beta-ketoacyl-ACP synthase (2) (EC 2.3.1.180), encoded by A4U42_RS09610 [WP_022631637_1] or A4U42_RS01000 [WP_022634025_1] or A4U42_RS08930 [WP_022635495_1] or A4U42_RS08945 [WP_022635498_1] or (A4U42_RS18220 [WP_022633278_1] and A4U42_RS06450 [WP_022635056_1]).
- H+ + Malonyl-[acyl-carrier protein] => Acetyl-ACP + CO2 in the cytosol. Malonyl-ACP decarboxylase (EC 4.1.1.87), encoded by fabB [WP_022634219_1] or A4U42_RS06450 [WP_022635056_1] or A4U42_RS08930 [WP_022635495_1] or A4U42_RS08945 [WP_022635498_1] or (A4U42_RS17130 [WP_022633062_1] and mdcE [WP_022633063_1]).
- 3-Oxododecanoyl-CoA + CoA => Acetyl-CoA + Decanoyl-CoA (n-C10:0CoA) in the cytosol. Acetyl-CoA C-acyltransferase (decanoyl-CoA) (r) (EC 2.3.1.9), encoded by fadA [WP_022631737_1] or fadI [WP_023637918_1].
- 3-Oxododecanoyl-CoA + H+ + NADH <=> (S)-3-Hydroxydodecanoyl-CoA + NAD+ in the cytosol. 3-hydroxyacyl-CoA dehydrogenase (3-oxododecanoyl-CoA) (EC 1.1.1.35), encoded by fadB [WP_022631738_1] or fadJ [WP_022634236_1].
- (S)-3-Hydroxydodecanoyl-CoA + NAD+ => 3-Oxododecanoyl-CoA + H+ + NADH in the cytosol. 3-hydroxyacyl-CoA dehydrogenase (3-oxododecanoyl-CoA) (EC 1.1.1.35), encoded by fadB [WP_022631738_1] or A4U42_RS01395 [WP_022634096_1] or fadJ [WP_022634236_1] or A4U42_RS06465 [WP_022635060_1].
- 3-Oxooctadecanoyl-CoA + H+ + NADH <=> (S)-3-Hydroxyoctadecanoyl-CoA + NAD+ in the cytosol. 3-hydroxyacyl-CoA dehydrogenase (3-oxooctadecanoyl-CoA), peroxisomal (EC 1.1.1.35), encoded by fadB [WP_022631738_1] or fadJ [WP_022634236_1].
- (S)-3-Hydroxyoctadecanoyl-CoA + NAD+ => 3-Oxooctadecanoyl-CoA + H+ + NADH in the cytosol. 3-hydroxyacyl-CoA dehydrogenase (3-oxooctadecanoyl-CoA) (EC 1.1.1.35), encoded by fadB [WP_022631738_1] or A4U42_RS01395 [WP_022634096_1] or fadJ [WP_022634236_1].